Riboflavin metabolism - Phycodurus eques (leafy seadragon)
KEGG pathway pee00740
Organism: Phycodurus eques (leafy seadragon) (Eukaryotes > Animals > Fishes > other Teleostei)
Projected from a reference pathway through KEGG orthologs, so not all of it need apply to this organism.
Class: Metabolism > Metabolism of cofactors and vitamins

Reactions
- Riboflavin => FMN. ATP + Riboflavin <=> ADP + FMN (R00549, EC 2.7.1.26). Catalysed by riboflavin kinase: rfk (133399851).
- FMN => FAD. ATP + FMN <=> Diphosphate + FAD (R00161, EC 2.7.7.2). Catalysed by FAD synthetase: flad1 (133401242).
- FMN => Riboflavin. FMN + H2O <=> Riboflavin + Orthophosphate (R00548, EC 3.1.3.2). Catalysed by tartrate-resistant acid phosphatase type 5: acp5a (133404607); low molecular weight phosphotyrosine protein phosphatase: acp1 (133417300); lysosomal acid phosphatase: acp2 (133406061).
- Riboflavin => Reduced riboflavin. Reduced riboflavin + NADP+ <=> Riboflavin + NADPH + H+ (R05707, EC 1.5.1.30). Catalysed by biliverdin reductase / flavin reductase: blvrb (133405512).
- FAD => FMN. FAD + H2O <=> AMP + FMN (R00160, EC 3.6.1.9). Catalysed by ectonucleotide pyrophosphatase/phosphodiesterase family member 1/3: 133395464, enpp1 (133417218).
- FAD => FADH2. FAD + NADPH + H+ <=> FADH2 + NADP+ (R09520, EC 1.5.1.30). Catalysed by biliverdin reductase / flavin reductase: blvrb.
